Pathway: Phenylalanine metabolism - Serratia plymuthica AS9
KEGG pathway srr00360
Organism: Serratia plymuthica AS9 (Prokaryotes > Bacteria > Enterobacteria > Serratia)
Derived from the reference map by orthology, which does not show that the pathway is active here.
Class: Metabolism > Amino acid metabolism

## Phenylacetate degradation, phenylaxetate => acetyl-CoA/succinyl-CoA (module M00878, partly present)
(1) Phenylacetic acid => Phenylacetyl-CoA. ATP + Phenylacetic acid + CoA <=> AMP + Diphosphate + Phenylacetyl-CoA (R02539, EC 6.2.1.30). Catalysed by phenylacetate-CoA ligase: SerAS9_3153.
(2) Phenylacetyl-CoA => 2-(1,2-Epoxy-1,2-dihydrophenyl)acetyl-CoA. Phenylacetyl-CoA + Oxygen + NADPH + H+ <=> 2-(1,2-Epoxy-1,2-dihydrophenyl)acetyl-CoA + H2O + NADP+ (R09838, EC 1.14.13.149). Catalysed by ring-1,2-phenylacetyl-CoA epoxidase subunit PaaA: SerAS9_3143; ring-1,2-phenylacetyl-CoA epoxidase subunit PaaB: SerAS9_3144; ring-1,2-phenylacetyl-CoA epoxidase subunit PaaC: SerAS9_3145; ring-1,2-phenylacetyl-CoA epoxidase subunit PaaD: SerAS9_3146; ring-1,2-phenylacetyl-CoA epoxidase subunit PaaE: SerAS9_3147.
(3) 2-(1,2-Epoxy-1,2-dihydrophenyl)acetyl-CoA <=> 2-Oxepin-2(3H)-ylideneacetyl-CoA (R09837, EC 5.3.3.18). Catalysed by 2-(1,2-epoxy-1,2-dihydrophenyl)acetyl-CoA isomerase: SerAS9_3149.
(4) 2-Oxepin-2(3H)-ylideneacetyl-CoA => 3-Oxo-5,6-dehydrosuberyl-CoA semialdehyde. 2-Oxepin-2(3H)-ylideneacetyl-CoA + H2O <=> 3-Oxo-5,6-dehydrosuberyl-CoA semialdehyde (R09836, EC 3.3.2.12). Catalysed by oxepin-CoA hydrolase / 3-oxo-5,6-dehydrosuberyl-CoA semialdehyde dehydrogenase: SerAS9_3142.
(5) 3-Oxo-5,6-dehydrosuberyl-CoA semialdehyde => 3-Oxo-5,6-dehydrosuberyl-CoA. 3-Oxo-5,6-dehydrosuberyl-CoA semialdehyde + NADP+ + H2O <=> 3-Oxo-5,6-dehydrosuberyl-CoA + NADPH + H+ (R09820, EC 1.2.1.91). Catalysed by oxepin-CoA hydrolase / 3-oxo-5,6-dehydrosuberyl-CoA semialdehyde dehydrogenase: SerAS9_3142.
(6) 3-Oxo-5,6-dehydrosuberyl-CoA => 5-Carboxy-2-pentenoyl-CoA. 3-Oxo-5,6-dehydrosuberyl-CoA + CoA <=> 5-Carboxy-2-pentenoyl-CoA + Acetyl-CoA (R09839, EC 2.3.1.223). Catalysed by 2-(1,2-epoxy-1,2-dihydrophenyl)acetyl-CoA isomerase: SerAS9_3149.
(7) 5-Carboxy-2-pentenoyl-CoA => (3S)-3-Hydroxyadipyl-CoA. 5-Carboxy-2-pentenoyl-CoA + H2O <=> (3S)-3-Hydroxyadipyl-CoA (R06942, EC 4.2.1.17). Catalysed by enoyl-CoA hydratase: SerAS9_3148.
(8) (3S)-3-Hydroxyadipyl-CoA => 3-Oxoadipyl-CoA. (3S)-3-Hydroxyadipyl-CoA + NAD+ <=> 3-Oxoadipyl-CoA + NADH + H+ (R06941, EC 1.1.1.157). Catalysed by 3-hydroxybutyryl-CoA dehydrogenase: SerAS9_1779, SerAS9_3150.
(9) 3-Oxoadipyl-CoA => Succinyl-CoA. Reaction R00829. No gene is listed for this step.

## Further reactions
  trans-Cinnamate => cis-3-(3-Carboxyethenyl)-3,5-cyclohexadiene-1,2-diol. trans-Cinnamate + Oxygen + NADH + H+ <=> cis-3-(3-Carboxyethenyl)-3,5-cyclohexadiene-1,2-diol + NAD+ (R06783, EC 1.14.12.19). Catalysed by 3-phenylpropionate/trans-cinnamate dioxygenase ferredoxin reductase component: SerAS9_4169.
  Phenylpropanoate => cis-3-(Carboxy-ethyl)-3,5-cyclo-hexadiene-1,2-diol. Phenylpropanoate + Oxygen + NADH + H+ <=> cis-3-(Carboxy-ethyl)-3,5-cyclo-hexadiene-1,2-diol + NAD+ (R06782, EC 1.14.12.19). Catalysed by 3-phenylpropionate/trans-cinnamate dioxygenase ferredoxin reductase component: SerAS9_4169.
  Phenylacetyl-CoA => Phenylacetic acid. Phenylacetyl-CoA + H2O <=> Phenylacetic acid + CoA (R09840, EC 3.1.2.-). Catalysed by acyl-CoA thioesterase: SerAS9_3151.
  Phenyllactate <=> Phenylpyruvate. Phenyllactate + NAD+ <=> Phenylpyruvate + NADH + H+ (R01370, EC 1.1.1.237). Catalysed by hydroxycarboxylate dehydrogenase B: SerAS9_1961.
  Phenylpyruvate <=> L-Phenylalanine. L-Phenylalanine + 2-Oxoglutarate <=> Phenylpyruvate + L-Glutamate (R00694, EC 2.6.1.1, 2.6.1.57, 2.6.1.9). Catalysed by aspartate aminotransferase: SerAS9_1700; histidinol-phosphate aminotransferase: SerAS9_2023, SerAS9_1585; aromatic-amino-acid transaminase: SerAS9_3161, SerAS9_4548.
  D-Phenylalanine => Phenylpyruvate. D-Phenylalanine + H2O + Quinone <=> Phenylpyruvate + Ammonia + Hydroquinone (R01374, EC 1.4.5.1). Catalysed by D-amino-acid dehydrogenase: SerAS9_2780.
  Phenylacetaldehyde <=> Phenylacetic acid. Phenylacetaldehyde + NAD+ + H2O <=> Phenylacetic acid + NADH + H+ (R02536, EC 1.2.1.39). Catalysed by phenylacetaldehyde dehydrogenase: SerAS9_0909.
  L-Phenylalanine => N-Acetyl-L-phenylalanine. Acetyl-CoA + L-Phenylalanine <=> CoA + N-Acetyl-L-phenylalanine (R00693, EC 2.3.1.53). Catalysed by L-phenylalanine/L-methionine N-acetyltransferase: SerAS9_4746.
  L-Phenylalanine => 2-Phenylacetamide. L-Phenylalanine + Oxygen <=> 2-Phenylacetamide + CO2 (R00698, EC 1.11.1.21). Catalysed by catalase-peroxidase: SerAS9_3306.
  Phenyllactate <=> Phenylpyruvate. Phenyllactate + NADP+ <=> Phenylpyruvate + NADPH + H+ (R01371, EC 1.1.1.237). Catalysed by hydroxycarboxylate dehydrogenase B: SerAS9_1961.

## Compounds on the reference map, across all species
Pyruvate; Acetyl-CoA; Succinate; L-Phenylalanine; L-Tyrosine; Acetaldehyde; Succinyl-CoA; Fumarate; Phenylpyruvate; trans-Cinnamate; Benzoyl-CoA; Phenylacetyl-CoA; 2-Hydroxy-2,4-pentadienoate; Phenylacetaldehyde; 4-Hydroxyphenylacetate; 3-(2-Hydroxyphenyl)propanoate; trans-2-Hydroxycinnamate; alpha-Oxo-benzeneacetic acid; 3-Oxoadipyl-CoA; D-Phenylalanine; 2-Phenylacetamide; 2-Hydroxy-3-phenylpropenoate; N-Acetyl-L-phenylalanine; 4-Hydroxy-2-oxopentanoate; 3-(2,3-Dihydroxyphenyl)propanoate; Phenylacetylglutamine; 2-Hydroxy-6-oxonona-2,4-diene-1,9-dioate; Phenethylamine; 3-Hydroxyphenylacetate; Phenylacetylglycine; Phenyllactate; Phenylpropanoate; 2-Hydroxyphenylacetate; Phenylethyl alcohol; 2,6-Dihydroxyphenylacetate; Phenylacetic acid; 3-(3-Hydroxyphenyl)propanoic acid; cis-3-(Carboxy-ethyl)-3,5-cyclo-hexadiene-1,2-diol; trans-3-Hydroxycinnamate; cis-3-(3-Carboxyethenyl)-3,5-cyclohexadiene-1,2-diol; trans-2,3-Dihydroxycinnamate; 2-Hydroxy-6-ketononatrienedioate; 5-Carboxy-2-pentenoyl-CoA; (3S)-3-Hydroxyadipyl-CoA; Phenylglyoxylyl-CoA; 3-Oxo-5,6-dehydrosuberyl-CoA; 3-Oxo-5,6-dehydrosuberyl-CoA semialdehyde; 2-Oxepin-2(3H)-ylideneacetyl-CoA; 2-(1,2-Epoxy-1,2-dihydrophenyl)acetyl-CoA

## Related pathways
  Glycolysis / Gluconeogenesis; Citrate cycle (TCA cycle); Tyrosine metabolism; Benzoate degradation; Phenylalanine, tyrosine and tryptophan biosynthesis
